Pentose phosphate pathway in Mucor plumbeus

Class: Carbohydrate degradation. Proteins placed by automatic annotation (unreviewed entries).

Sub-pathway: D-ribose 5-phosphate from D-ribulose 5-phosphate (non-oxidative stage)
Step 1 of 1: ribose-5-phosphate isomerase (EC 5.3.1.6). Genes: INT46_010274 (A0A8H7QUK2), INT46_007133 (A0A8H7UWR2), INT46_007797 (A0A8H7V8L6)
  aldehydo-D-ribose 5-phosphate = D-ribulose 5-phosphate [RHEA:14657]

Sub-pathway: D-glyceraldehyde 3-phosphate and beta-D-fructose 6-phosphate from D-ribose 5-phosphate and D-xylulose 5-phosphate (non-oxidative stage)
Step 2 of 3: transaldolase (EC 2.2.1.2). Genes: INT46_008425 (A0A8H7QW67), INT46_000890 (A0A8H7V1J0)
  D-sedoheptulose 7-phosphate + D-glyceraldehyde 3-phosphate = D-erythrose 4-phosphate + beta-D-fructose 6-phosphate [RHEA:17053]

Sub-pathway: D-ribulose 5-phosphate from D-glucose 6-phosphate (oxidative stage)
Step 1 of 3: glucose-6-phosphate dehydrogenase (NADP(+)) (EC 1.1.1.49); glucose-6-phosphate dehydrogenase [NAD(P)(+)] (EC 1.1.1.363). Genes: INT46_008342 (A0A8H7QS04), INT46_008058 (A0A8H7RHT8), INT46_000814 (A0A8H7VGG7)
  D-glucose 6-phosphate + NADP(+) = 6-phospho-D-glucono-1,5-lactone + NADPH + H(+) [RHEA:15841]
Step 2 of 3: 6-phosphogluconolactonase (EC 3.1.1.31). Genes: INT46_006131 (A0A8H7RE42)
  6-phospho-D-glucono-1,5-lactone + H2O = 6-phospho-D-gluconate + H(+) [RHEA:12556]
Step 3 of 3: phosphogluconate dehydrogenase (NADP(+)-dependent, decarboxylating) (EC 1.1.1.44). Genes: INT46_008767 (A0A8H7QY39), INT46_000950 (A0A8H7VDD8)
  6-phospho-D-gluconate + NADP(+) = D-ribulose 5-phosphate + CO2 + NADPH [RHEA:10116]

Sub-pathway: D-xylulose 5-phosphate from D-ribulose 5-phosphate (non-oxidative stage)
Step 1 of 1: ribulose-phosphate 3-epimerase (EC 5.1.3.1). Genes: INT46_008393 (A0A8H7QDU7)
  D-ribulose 5-phosphate = D-xylulose 5-phosphate [RHEA:13677]
